Organism: Brassica napus
Source: MapMan bin assignment (PLAZA 5.0)

Genes assigned to this bin (2):
- A09p02940
- C09p03030

MapMan bin: Cell cycle organisation > DNA replication > preinitiation > MCM replicative DNA helicase complex > associated component BICE1
Identifier: 13.2.1.2.8
Parent bin: Cell cycle organisation > DNA replication > preinitiation > MCM replicative DNA helicase complex
